UDP-alpha-D-glucuronate biosynthesis in Marinobacter litoralis

Class: Nucleotide-sugar biosynthesis. Proteins placed by automatic annotation (unreviewed entries).

Sub-pathway: UDP-alpha-D-glucuronate from UDP-alpha-D-glucose
Step 1 of 1: UDP-glucose 6-dehydrogenase (EC 1.1.1.22). Genes: tuaD (DOQ08_00759, A0A3M2RL59)
  UDP-alpha-D-glucose + 2 NAD(+) + H2O = UDP-alpha-D-glucuronate + 2 NADH + 3 H(+) [RHEA:23596]
